Histidine metabolism - Sulfurimonas xiamenensis
KEGG pathway suln00340
Organism: Sulfurimonas xiamenensis (Prokaryotes > Bacteria > Campylobacterota > Sulfurimonas)
Projected from a reference pathway through KEGG orthologs, so not all of it need apply to this organism.
Only part of this genome's gene assignments is listed here.
Class: Metabolism > Amino acid metabolism

Histidine biosynthesis, PRPP => histidine (module M00026, complete in this genome)
(1) 5-Phospho-alpha-D-ribose 1-diphosphate <=> 1-(5-Phospho-D-ribosyl)-ATP. 1-(5-Phospho-D-ribosyl)-ATP + Diphosphate <=> ATP + 5-Phospho-alpha-D-ribose 1-diphosphate (R01071, EC 2.4.2.17). Catalysed by ATP phosphoribosyltransferase: FJR47_04015.
(2) 1-(5-Phospho-D-ribosyl)-ATP => Phosphoribosyl-AMP. 1-(5-Phospho-D-ribosyl)-ATP + H2O <=> Phosphoribosyl-AMP + Diphosphate (R04035, EC 3.6.1.31). Catalysed by phosphoribosyl-AMP cyclohydrolase / phosphoribosyl-ATP pyrophosphohydrolase: FJR47_08630.
(3) Phosphoribosyl-AMP => 5-(5-Phospho-D-ribosylaminoformimino)-1-(5-phosphoribosyl)-imidazole-4-carboxamide. Phosphoribosyl-AMP + H2O <=> 5-(5-Phospho-D-ribosylaminoformimino)-1-(5-phosphoribosyl)-imidazole-4-carboxamide (R04037, EC 3.5.4.19). Catalysed by phosphoribosyl-AMP cyclohydrolase / phosphoribosyl-ATP pyrophosphohydrolase: FJR47_08630.
(4) 5-(5-Phospho-D-ribosylaminoformimino)-1-(5-phosphoribosyl)-imidazole-4-carboxamide <=> N-(5'-Phospho-D-1'-ribulosylformimino)-5-amino-1-(5''-phospho-D-ribosyl)-4-imidazolecarboxamide (R04640, EC 5.3.1.16). Catalysed by phosphoribosylformimino-5-aminoimidazole carboxamide ribotide isomerase: hisA (FJR47_07740).
(5) N-(5'-Phospho-D-1'-ribulosylformimino)-5-amino-1-(5''-phospho-D-ribosyl)-4-imidazolecarboxamide => D-erythro-1-(Imidazol-4-yl)glycerol 3-phosphate. N-(5'-Phospho-D-1'-ribulosylformimino)-5-amino-1-(5''-phospho-D-ribosyl)-4-imidazolecarboxamide + L-Glutamine <=> D-erythro-1-(Imidazol-4-yl)glycerol 3-phosphate + 1-(5'-Phosphoribosyl)-5-amino-4-imidazolecarboxamide + L-Glutamate (R04558, EC 4.3.2.10). Catalysed by imidazole glycerol-phosphate synthase subunit HisF: hisF (FJR47_09620); imidazole glycerol-phosphate synthase subunit HisH: hisH (FJR47_07745).
(6) D-erythro-1-(Imidazol-4-yl)glycerol 3-phosphate => 3-(Imidazol-4-yl)-2-oxopropyl phosphate. D-erythro-1-(Imidazol-4-yl)glycerol 3-phosphate <=> 3-(Imidazol-4-yl)-2-oxopropyl phosphate + H2O (R03457, EC 4.2.1.19). Catalysed by imidazoleglycerol-phosphate dehydratase: hisB (FJR47_05065).
(7) 3-(Imidazol-4-yl)-2-oxopropyl phosphate <=> L-Histidinol phosphate. L-Histidinol phosphate + 2-Oxoglutarate <=> 3-(Imidazol-4-yl)-2-oxopropyl phosphate + L-Glutamate (R03243, EC 2.6.1.9). Catalysed by histidinol-phosphate aminotransferase: FJR47_02005.
(8) L-Histidinol phosphate => L-Histidinol. L-Histidinol phosphate + H2O <=> L-Histidinol + Orthophosphate (R03013, EC 3.1.3.15). Catalysed by histidinol-phosphatase (PHP family): FJR47_08600.
(9) L-Histidinol => L-Histidinal. L-Histidinol + NAD+ <=> L-Histidinal + NADH + H+ (R03012, EC 1.1.1.23). Catalysed by histidinol dehydrogenase: hisD (FJR47_02115).
(10) L-Histidinal => L-Histidine. L-Histidinal + H2O + NAD+ <=> L-Histidine + NADH + H+ (R01163, EC 1.1.1.23). Catalysed by histidinol dehydrogenase: hisD.

Modules complete in this genome
Histidine biosynthesis, PRPP => histidine (M00026)
